Nucleotide Metabolism in Caulobacter segnis ATCC 21756
Subsystem of EMBL GEMs Caulobacter segnis ATCC 21756, a genome-scale metabolic model of Caulobacter segnis ATCC 21756. It holds 3 reactions and 3 genes.
The model file names no subsystems; reactions are grouped by the subsystem or pathway that their identifiers have in BiGG, VMH, KEGG or MetaCyc, so a group may be only a fragment of its pathway.

reaction | equation | compartment | EC | gene rule | PMID
Adenylate kinase (Inorganic triphosphate) | AMP + Inorganic triphosphate <-> ADP + Diphosphate | cytosol | 2.7.4.3 | B7G68_RS07780 [WP_013078662_1] | -
CTP synthase  NH3 | ATP + Ammonium + UTP -> ADP + CTP + 2 H+ + Phosphate | cytosol | 6.3.4.2 | B7G68_RS10060 [WP_013079090_1] | -
5-Methylcytosine aminohydrolase | H+ + H2O + 5-Methylcytosine <-> Ammonium + Thymine | cytosol | 3.5.4.1 | tadA [WP_083778335_1] | -